Pentose phosphate pathway in Bifidobacterium bohemicum DSM 22767
Subsystem of EMBL GEMs Bifidobacterium bohemicum DSM 22767, a genome-scale metabolic model of Bifidobacterium bohemicum DSM 22767. It holds 8 reactions and 9 genes.
The model file names no subsystems; reactions are grouped by the subsystem or pathway that their identifiers have in BiGG, VMH, KEGG or MetaCyc, so a group may be only a fragment of its pathway.

1. Glucose 6-phosphate dehydrogenase, EC 1.1.1.49
   D-Glucose 6-phosphate + NADP+ <=> 6-phospho-D-glucono-1,5-lactone + H+ + NADPH  (cytosol)
   Genes: WP_033521472.1

2. 6-phosphogluconolactonase, EC 3.1.1.31
   6-phospho-D-glucono-1,5-lactone + H2O => 6-Phospho-D-gluconate + H+  (cytosol)
   Genes: WP_033521474.1

3. Phosphogluconate dehydrogenase, EC 1.1.1.44
   6-Phospho-D-gluconate + NADP+ => CO2 + NADPH + D-Ribulose 5-phosphate  (cytosol)
   Genes: WP_033520383.1 or WP_033521550.1

4. Ribulose 5-phosphate 3-epimerase, EC 5.1.3.1
   D-Ribulose 5-phosphate <=> D-Xylulose 5-phosphate  (cytosol)
   Genes: WP_033520172.1 or WP_033522138.1

5. Transketolase, EC 2.2.1.1
   Alpha-D-Ribose 5-phosphate + D-Xylulose 5-phosphate <=> Glyceraldehyde 3-phosphate + Sedoheptulose 7-phosphate  (cytosol)
   Genes: WP_033520132.1

6. Transaldolase, EC 2.2.1.2
   Glyceraldehyde 3-phosphate + Sedoheptulose 7-phosphate <=> D-Erythrose 4-phosphate + D-Fructose 6-phosphate  (cytosol)
   Genes: WP_033520131.1

7. Transketolase, EC 2.2.1.1
   D-Erythrose 4-phosphate + D-Xylulose 5-phosphate <=> D-Fructose 6-phosphate + Glyceraldehyde 3-phosphate  (cytosol)
   Genes: WP_033520132.1

8. Ribose-5-phosphate isomerase, EC 5.3.1.6
   Alpha-D-Ribose 5-phosphate <=> D-Ribulose 5-phosphate  (cytosol)
   Genes: WP_033520826.1

Genes: WP_033521472.1, WP_033520383.1, WP_033521550.1, WP_033521474.1, WP_033520172.1, WP_033522138.1, WP_033520826.1, WP_033520131.1, WP_033520132.1